Glycerol degradation via glycerol kinase pathway in Labedella populi

Class: Polyol metabolism. Proteins placed by automatic annotation (unreviewed entries).

Sub-pathway: sn-glycerol 3-phosphate from glycerol
Step 1 of 1: glycerol kinase (EC 2.7.1.30). Genes: glpK (ELQ92_04545, A0A3S4ECY3)
  glycerol + ATP = sn-glycerol 3-phosphate + ADP + H(+) [RHEA:21644]
